Organism: Quercus lobata
Source: MapMan bin assignment (PLAZA 5.0)

Genes assigned to this bin (15):
- QL01p037023
- LOC115992007 (probable E3 ubiquitin-protein ligase RNF217)
- QL05p083540
- LOC115989118 (uncharacterized LOC115989118)
- LOC115989115 (uncharacterized LOC115989115)
- QL08p016665
- LOC115989083 (E3 ubiquitin-protein ligase RNF144A-like)
- LOC115989046 (E3 ubiquitin-protein ligase RNF144A-like)
- LOC115968321 (RING/U-box superfamily protein)
- QL10p052667
- QL10p052730
- LOC115992060 (probable E3 ubiquitin-protein ligase RNF217)
- LOC115988444 (probable E3 ubiquitin-protein ligase RNF217)
- QL12p002130
- LOC115989415 (probable E3 ubiquitin-protein ligase RNF217)

MapMan bin: Protein homeostasis > ubiquitin-proteasome system > ubiquitin-fold protein conjugation > ubiquitin conjugation (ubiquitylation) > ubiquitin-ligase E3 activities > RBR-type E3 ligase activities > plant-specific E3 ubiquitin ligase (RSL/RFA)
Identifier: 19.2.2.1.4.4.4
Parent bin: Protein homeostasis > ubiquitin-proteasome system > ubiquitin-fold protein conjugation > ubiquitin conjugation (ubiquitylation) > ubiquitin-ligase E3 activities > RBR-type E3 ligase activities
